# Carbohydrate metabolism > sucrose metabolism > degradation > invertase activities > alkaline sucrose-specific invertase (CIN)

Organism: Arabidopsis thaliana
Source: MapMan bin assignment (MapMan store resource 532)

Genes assigned to this bin (9):
A/N-InvA A/N-InvB A/N-InvC A/N-InvD A/N-InvF CINV1 CINV2 INV-E INVH

Identifier: 3.1.4.1.3
Parent bin: Carbohydrate metabolism > sucrose metabolism > degradation > invertase activities
